Organism: Rattus norvegicus (translated from human by orthology)

Regulation collected from pathway and interaction resources:
1. A6JCR6 activates [this gene product] [SPIKE; PMID 17201186]

Target: A6JY10
Identifier: A6JY10